7-cyano-7-deazaguanine biosynthesis in Roseibium hamelinense

Class: Purine metabolism. Proteins placed by automatic annotation (unreviewed entries).

Member: 6-carboxytetrahydropterin synthase (EC 4.1.2.50). Genes: JM93_03807 (A0A562SKP3), JM93_02326 (A0A562T0L9)
  7,8-dihydroneopterin 3'-triphosphate + H2O = 6-carboxy-5,6,7,8-tetrahydropterin + triphosphate + acetaldehyde + 2 H(+) [RHEA:27966]
Member: 7-carboxy-7-deazaguanine synthase (EC 4.3.99.3). Genes: queE (JM93_03808, A0A562SMG0)
  6-carboxy-5,6,7,8-tetrahydropterin + H(+) = 7-carboxy-7-carbaguanine + NH4(+) [RHEA:27974]
Member: 7-cyano-7-deazaguanine synthase (EC 6.3.4.20). Genes: queC (JM93_03806, A0A562SLL4)
  7-carboxy-7-carbaguanine + NH4(+) + 2 ATP = 7-cyano-7-carbaguanine + 2 AMP + 2 diphosphate + 2 H(+) [RHEA:27982]
